Ergot alkaloid biosynthesis in Emergomyces pasteurianus Ep9510

Class: Alkaloid biosynthesis. Proteins placed by automatic annotation (unreviewed entries).

Other members. Genes: AJ78_04571 (A0A1J9PGV8)
